Gluconeogenesis in Staphylococcus pseudintermedius

Class: Carbohydrate biosynthesis. Proteins placed by automatic annotation (unreviewed entries).

Member: fructose-bisphosphatase (EC 3.1.3.11). Genes: fbp (EGV54_02485, A0A8H9EPW2)
  beta-D-fructose 1,6-bisphosphate + H2O = beta-D-fructose 6-phosphate + phosphate [RHEA:11064]
Member: glucose-6-phosphate isomerase (EC 5.3.1.9). Genes: pgi (EGV54_12855, A0A8H9EQK4)
  alpha-D-glucose 6-phosphate = beta-D-fructose 6-phosphate [RHEA:11816]
Member: triose-phosphate isomerase (EC 5.3.1.1). Genes: tpiA (EGV54_06435, A0A166NXH9)
  D-glyceraldehyde 3-phosphate = dihydroxyacetone phosphate [RHEA:18585]
Member: phosphoenolpyruvate carboxykinase (ATP) (EC 4.1.1.49). Genes: pckA (EGV54_06895, A0A166PF56)
  oxaloacetate + ATP = phosphoenolpyruvate + ADP + CO2 [RHEA:18617]
Member: L-serine ammonia-lyase (EC 4.3.1.17). Genes: sdaAB (EGV54_02560, A0A7Z8ZHM6), sdaAB (EGV54_11690, A0A8H9ERI7)
  L-serine = pyruvate + NH4(+) [RHEA:19169]
